Pentose and glucuronate interconversions - Arcobacter porcinus
KEGG pathway apoc00040
Organism: Arcobacter porcinus (Prokaryotes > Bacteria > Campylobacterota > Arcobacter)
Genes are placed on KEGG's reference pathway by orthology. The organism may not use every step.
Class: Metabolism > Carbohydrate metabolism

[Reactions]
D-Glucose 1-phosphate => UDP-glucose. UTP + D-Glucose 1-phosphate <=> Diphosphate + UDP-glucose (R00289, EC 2.7.7.9). Catalysed by UTP--glucose-1-phosphate uridylyltransferase: galU (APORC_0855).
D-Ribulose 5-phosphate <=> D-Xylulose 5-phosphate (R01529, EC 5.1.3.1). Catalysed by ribulose-phosphate 3-epimerase: rpe (APORC_1067).
D-Ribulose 1-phosphate <=> Glycerone phosphate + Glycolaldehyde (R12696, EC 4.1.2.17). Catalysed by L-fuculose-phosphate aldolase: APORC_1182.

[Compounds on the reference map, across all species]
Pyruvate; 2-Oxoglutarate; UDP-glucose; D-Glucose 1-phosphate; Glycerone phosphate; Glycerol; UDP-glucuronate; D-Xylose; D-Glucuronate; D-Ribulose 5-phosphate; 2-Dehydro-3-deoxy-D-gluconate; D-Arabinose; D-Xylulose 5-phosphate; L-Arabinose; Glycolaldehyde; D-Ribulose; D-Xylulose; L-Xylulose; D-Galacturonate; Xylitol; 2,5-Dioxopentanoate; Pectate; Ribitol; D-Lyxose; D-Xylonate; L-Ribulose; D-Mannonate; L-Arabitol; D-Tagaturonate; 3-Dehydro-L-gulonate; Pectin; CDP-ribitol; L-Gulonate; D-Altronate; D-Fructuronate; D-Ribitol 5-phosphate; L-Ribulose 5-phosphate; L-Lyxose; D-Arabitol; D-Xylonolactone; Digalacturonate; L-Glyceraldehyde; D-Xylono-1,4-lactone; beta-D-Glucuronoside; L-Xylulose 5-phosphate; 2-Dehydro-3-deoxy-D-xylonate; 5-Dehydro-4-deoxy-D-glucuronate; (4S)-4,6-Dihydroxy-2,5-dioxohexanoate; (4R,5S)-4,5,6-Trihydroxy-2,3-dioxohexanoate; D-Glucuronate 1-phosphate; L-Xylonate; L-Lyxonate; 4-(4-Deoxy-alpha-D-gluc-4-enuronosyl)-D-galacturonate; L-Xylulose 1-phosphate; 3-Dehydro-L-gulonate 6-phosphate; L-Galactonate; 2-Dehydro-3-deoxy-L-galactonate; D-Ribulose 1-phosphate; 4-Deoxy-L-threo-hex-4-enopyranuronate

[Related pathways]
Glycolysis / Gluconeogenesis; Citrate cycle (TCA cycle); Pentose phosphate pathway; Galactose metabolism; Amino sugar and nucleotide sugar metabolism; Glycerolipid metabolism; Inositol phosphate metabolism; Riboflavin metabolism
